guanosine nucleotides degradation I

Organism: Oryza nivara
Source: OnivaraCyc enzyme list, placed on PMN pathways by enzyme name (computationally predicted pathway/genome database)

Reaction steps:
1. GMP + H2O => guanosine + phosphate (EC 3.1.3.5; RXN-7609)
   no enzyme is linked to this step in the database
2. H+ + H2O + guanosine => ammonium + xanthosine (EC 3.5.4.15; GUANOSINE-DEAMINASE-RXN)
   no enzyme is linked to this step in the database
3. xanthosine + H2O => D-ribofuranose + xanthine (EC 3.2.2.1; RXN0-363)
   no enzyme is linked to this step in the database
4. xanthine + NAD+ + H2O <=> urate + NADH + H+ (EC 1.17.1.4; RXN0-901)
   enzyme: xanthine:NAD+ oxidoreductase, encoded by ONIVA10G14210

Genes (1): ONIVA10G14210

Identifier: PWY-6607
Pathway class: Guanosine Nucleotide Degradation
Part of: superpathway of guanosine nucleotides degradation (plants)
Evidence in the reference record: computational

Summary (from the reference record of this pathway):
General Background The distinction between nucleoside degradation and salvage is not always straight forward. A general rule is that degradation pathways start with the nucleotide forms and convert them to simpler forms, eventually leading to complete mineralization, while salvage pathways start with either the nucleoside or the free base form, and convert those to the nucleotide forms. Nucleotide recycling is achieved by a combination of both types - a nucleotide is partially degraded via a degradation pathway, but the products are shuttled into a salvage pathway rather then towrds complete mineralization. About This Pathway In most plants, purine nucleotides are completely degraded to CO2 and ammonia via the ureides S-allantoin and allantoate. This degradation proceeds via the intermediates xanthine and urate. The initial step of GMP degradation in this pathway is the conversion of GMP to guanosine, which is degraded to xanthine via xanthosine. A different route from guanosine to xanthine is described in pathway guanosine nucleotides degradation II. Studies in tea leaves and cultured Catharanthus roseus cells showed that guanosine deaminase activity was much higher than that of guanine deaminase, indicating that degradation of GMP via the pathway depicted here is likely to be the major route in this plant. However, the guanosine deaminase enzymatic activity has not been reported from other sources. Regardless of the exact steps leading to its formation, xanthine is converted to urate by xanthine dehydrogenase [PMID 14726515], and the latter is converted to S-allantoin as described in urate degradation to allantoin.
